A KEGG organism pathway
Organism: Roseovarius indicus (Prokaryotes > Bacteria > Alphaproteobacteria > Roseovarius)
Derived from the reference map by orthology, which does not show that the pathway is active here.

Reaction sequence 1 (genes listed for only part of it)
1. L-Glutamate => 4-Aminobutanoate. Reaction R00261. No gene is listed for this step.
2. 4-Aminobutanoate <=> Succinate semialdehyde. 4-Aminobutanoate + 2-Oxoglutarate <=> Succinate semialdehyde + L-Glutamate (R01648, EC 2.6.1.19). Catalysed by 4-aminobutyrate aminotransferase / (S)-3-amino-2-methylpropionate transaminase / 5-aminovalerate transaminase: gabT (RIdsm_00756). Alternatively: 4-Aminobutanoate + Pyruvate <=> Succinate semialdehyde + L-Alanine (R10178, EC 2.6.1.96). Catalysed by 4-aminobutyrate---pyruvate transaminase: tpa_4 (RIdsm_04416).
3. Succinate semialdehyde => Succinate. Succinate semialdehyde + NAD+ + H2O <=> Succinate + NADH + H+ (R00713, EC 1.2.1.16). Catalysed by succinate-semialdehyde dehydrogenase / glutarate-semialdehyde dehydrogenase: araE_2 (RIdsm_01349), sad (RIdsm_02773), araE_1 (RIdsm_01039), gabD_2 (RIdsm_05107). Alternatively: Succinate semialdehyde + NADP+ + H2O <=> Succinate + NADPH + H+ (R00714, EC 1.2.1.16, 1.2.1.79). Catalysed by succinate-semialdehyde dehydrogenase / glutarate-semialdehyde dehydrogenase: araE_2, sad, araE_1, gabD_2.

Further reactions
* L-Glutamate <=> Ammonia + 2-Oxoglutarate. L-Glutamate + NAD+ + H2O <=> 2-Oxoglutarate + Ammonia + NADH + H+ (R00243, EC 1.4.1.3). Catalysed by glutamate dehydrogenase (NAD(P)+): gdhA (RIdsm_02057).
* L-Glutamate <=> Ammonia + 2-Oxoglutarate. L-Glutamate + NADP+ + H2O <=> 2-Oxoglutarate + Ammonia + NADPH + H+ (R00248, EC 1.4.1.13, 1.4.1.3). Catalysed by glutamate dehydrogenase (NAD(P)+): gdhA; glutamate synthase (NADPH) large chain: gltB_2 (RIdsm_05150); glutamate synthase (NADPH) small chain: gltD (RIdsm_05152).
* L-Glutamine + 2-Oxoglutarate => L-Glutamate. 2 L-Glutamate + NADP+ <=> L-Glutamine + 2-Oxoglutarate + NADPH + H+ (R00114, EC 1.4.1.13). Catalysed by glutamate synthase (NADPH) large chain: gltB_2; glutamate synthase (NADPH) small chain: gltD.
* L-Glutamate => L-Glutamine. ATP + L-Glutamate + Ammonia <=> ADP + Orthophosphate + L-Glutamine (R00253, EC 6.3.1.2). Catalysed by glutamine synthetase: glnA_3 (RIdsm_02252), glnII (RIdsm_01623), glnA_2 (RIdsm_01087), glnA_1 (RIdsm_00409), puuA_1 (RIdsm_03315), puuA_2 (RIdsm_03317), glnT (RIdsm_02435).
* L-Glutamine => Ammonia + L-Glutamate. L-Glutamine + H2O <=> L-Glutamate + Ammonia (R00256, EC 3.5.1.2, 6.3.5.5). Catalysed by glutaminase: glsA (RIdsm_03466); carbamoyl-phosphate synthase large subunit: carB (RIdsm_03853); carbamoyl-phosphate synthase small subunit: carA (RIdsm_01710); phosphoribosylformylglycinamidine synthase subunit PurQ / glutaminase: purQ (RIdsm_02712).
* L-Glutamine => Carbamoyl phosphate. 2 ATP + L-Glutamine + HCO3- + H2O <=> 2 ADP + Orthophosphate + L-Glutamate + Carbamoyl phosphate (R00575, EC 6.3.5.5). Catalysed by carbamoyl-phosphate synthase large subunit: carB; carbamoyl-phosphate synthase small subunit: carA.
* L-Glutamine => D-Glucosamine 6-phosphate. L-Glutamine + D-Fructose 6-phosphate <=> L-Glutamate + D-Glucosamine 6-phosphate (R00768, EC 2.6.1.16). Catalysed by glutamine---fructose-6-phosphate transaminase (isomerizing): nodM_1 (RIdsm_02326).
* L-Glutamine => 5-Phosphoribosylamine. 5-Phosphoribosylamine + Diphosphate + L-Glutamate <=> L-Glutamine + 5-Phospho-alpha-D-ribose 1-diphosphate + H2O (R01072, EC 2.4.2.14). Catalysed by amidophosphoribosyltransferase: purF_2 (RIdsm_02399).
* (S)-1-Pyrroline-5-carboxylate <=> L-Glutamate. (S)-1-Pyrroline-5-carboxylate + NAD+ + 2 H2O <=> L-Glutamate + NADH + H+ (R00707, EC 1.2.1.88). Catalysed by RHH-type transcriptional regulator, proline utilization regulon repressor / proline dehydrogenase / delta 1-pyrroline-5-carboxylate dehydrogenase: putA_1 (RIdsm_01490), putA_2 (RIdsm_03550).
* (S)-1-Pyrroline-5-carboxylate <=> L-Glutamate. (S)-1-Pyrroline-5-carboxylate + NADP+ + 2 H2O <=> L-Glutamate + NADPH + H+ (R00708, EC 1.2.1.88). Catalysed by RHH-type transcriptional regulator, proline utilization regulon repressor / proline dehydrogenase / delta 1-pyrroline-5-carboxylate dehydrogenase: putA_1, putA_2.
* Pyruvate => L-Alanine. L-Alanine + NAD+ + H2O <=> Pyruvate + Ammonia + NADH + H+ (R00396, EC 1.4.1.1). Catalysed by alanine dehydrogenase: ald_2 (RIdsm_04720).
* L-Alanine => Pyruvate. L-Alanine + Glyoxylate <=> Pyruvate + Glycine (R00369, EC 2.6.1.44). Catalysed by alanine-glyoxylate transaminase / (R)-3-amino-2-methylpropionate-pyruvate transaminase: dgdA (RIdsm_01011); alanine-glyoxylate transaminase / serine-glyoxylate transaminase / serine-pyruvate transaminase: RIdsm_02776, RIdsm_03562, RIdsm_04291.
* L-Aspartate <=> Oxaloacetate. L-Aspartate + 2-Oxoglutarate <=> Oxaloacetate + L-Glutamate (R00355, EC 2.6.1.1). Catalysed by aspartate aminotransferase: RIdsm_03356, RIdsm_04371; aspartate aminotransferase: tyrB (RIdsm_04709).
* L-Asparagine => L-Aspartate. L-Asparagine + H2O <=> L-Aspartate + Ammonia (R00485, EC 3.5.1.1). Catalysed by L-asparaginase: ansB (RIdsm_05634).
* L-Aspartate <=> L-Asparagine. ATP + L-Aspartate + L-Glutamine + H2O <=> AMP + Diphosphate + L-Asparagine + L-Glutamate (R00578, EC 6.3.5.4). Catalysed by asparagine synthase (glutamine-hydrolysing): RIdsm_04351.
* L-Aspartate => N6-(1,2-Dicarboxyethyl)-AMP. GTP + IMP + L-Aspartate <=> GDP + Orthophosphate + N6-(1,2-Dicarboxyethyl)-AMP (R01135, EC 6.3.4.4). Catalysed by adenylosuccinate synthase: purA (RIdsm_03292).
* N6-(1,2-Dicarboxyethyl)-AMP => Fumarate. N6-(1,2-Dicarboxyethyl)-AMP <=> Fumarate + AMP (R01083, EC 4.3.2.2). Catalysed by adenylosuccinate lyase: purB (RIdsm_02246).
* L-Aspartate => N-Carbamoyl-L-aspartate. Carbamoyl phosphate + L-Aspartate <=> Orthophosphate + N-Carbamoyl-L-aspartate (R01397, EC 2.1.3.2). Catalysed by aspartate carbamoyltransferase catalytic subunit: pyrB (RIdsm_00477).
* L-Aspartate => N-(L-Arginino)succinate. ATP + L-Citrulline + L-Aspartate <=> AMP + Diphosphate + N-(L-Arginino)succinate (R01954, EC 6.3.4.5). Catalysed by argininosuccinate synthase: argG (RIdsm_05219).
* N-(L-Arginino)succinate => Fumarate. N-(L-Arginino)succinate <=> Fumarate + L-Arginine (R01086, EC 4.3.2.1). Catalysed by argininosuccinate lyase: argH1 (RIdsm_04564).

The pathway described above: Alanine, aspartate and glutamate metabolism - Roseovarius indicus
KEGG pathway rid00250
Class: Metabolism > Amino acid metabolism
